Organism: Aliikangiella coralliicola. Proteins placed by automatic annotation (unreviewed entries).

Sub-pathway: L-glutamate 5-semialdehyde from L-glutamate
Step 1 of 2: glutamate 5-kinase (EC 2.7.2.11). Genes: proB (FLL46_16375, A0A545UAJ4)
  L-glutamate + ATP = L-glutamyl 5-phosphate + ADP [RHEA:14877]
Step 2 of 2: glutamate-5-semialdehyde dehydrogenase (EC 1.2.1.41). Genes: proA (FLL46_16370, A0A545UAJ8)
  L-glutamate 5-semialdehyde + phosphate + NADP(+) = L-glutamyl 5-phosphate + NADPH + H(+) [RHEA:19541]

Sub-pathway: L-proline from L-glutamate 5-semialdehyde
Step 1 of 1: pyrroline-5-carboxylate reductase (EC 1.5.1.2). Genes: proC (FLL46_19420, A0A545U778)
  L-proline + NAD(+) = (S)-1-pyrroline-5-carboxylate + NADH + 2 H(+) [RHEA:14105]
  L-proline + NADP(+) = (S)-1-pyrroline-5-carboxylate + NADPH + 2 H(+) [RHEA:14109]

Pathway: L-proline biosynthesis (amino-acid biosynthesis) in Aliikangiella coralliicola.
